NAD(+) biosynthesis in Candidatus Nitrospira nitrificans

Class: Cofactor biosynthesis. Proteins placed by automatic annotation (unreviewed entries).

Sub-pathway: iminoaspartate from L-aspartate (oxidase route)
Step 1 of 1: L-aspartate oxidase (EC 1.4.3.16). Genes: nadB (COMA2_30246, A0A0S4LKD0)
  L-aspartate + O2 = iminosuccinate + H2O2 [RHEA:25876]

Sub-pathway: quinolinate from iminoaspartate
Step 1 of 1: quinolinate synthase (EC 2.5.1.72). Genes: nadA (COMA2_10451, A0A0S4L5W4)
  iminosuccinate + dihydroxyacetone phosphate = quinolinate + phosphate + 2 H2O + H(+) [RHEA:25888]

Sub-pathway: nicotinate D-ribonucleotide from quinolinate
Step 1 of 1: nicotinate-nucleotide diphosphorylase (carboxylating) (EC 2.4.2.19). Genes: nadC (COMA2_60057, A0A0S4LNV0)
  nicotinate beta-D-ribonucleotide + CO2 + diphosphate = quinolinate + 5-phospho-alpha-D-ribose 1-diphosphate + 2 H(+) [RHEA:12733]

Sub-pathway: deamido-NAD(+) from nicotinate D-ribonucleotide
Step 1 of 1: nicotinate-nucleotide adenylyltransferase (EC 2.7.7.18). Genes: nadD (COMA2_120126, A0A0S4L7N1)
  nicotinate beta-D-ribonucleotide + ATP + H(+) = deamido-NAD(+) + diphosphate [RHEA:22860]

Sub-pathway: NAD(+) from deamido-NAD(+) (L-Gln route)
Step 1 of 1: NAD(+) synthase (glutamine-hydrolyzing) (EC 6.3.5.1). Genes: nadE (COMA2_100060, A0A0S4L932)
  deamido-NAD(+) + L-glutamine + ATP + H2O = L-glutamate + AMP + diphosphate + NAD(+) + H(+) [RHEA:24384]

Not placed at a step:
Other members. Genes: sdhA or nadB (COMA2_150075, A0A0S4LFZ6)
